Carbohydrate-active enzymes of one genome, by CAZy family (locus or protein name [GenBank protein]).
Glycoside Hydrolases (GH) in 15 proteins; GlycosylTransferases (GT) in 21 proteins; Carbohydrate Esterases (CE) in 3 proteins; Carbohydrate-Binding Modules (CBM) in 5 proteins

GH3 (1): AM457_06835 [AVF07308.1]
GH23 (4): AM457_00190 [AVF06120.1]; AM457_05235 [AVF07018.1]; AM457_00210 [AVF06123.1]; AM457_01890 [AVF06419.1]
GH23+CBM50+CBM50+CBM50+CBM50+CBM50+CBM50+CBM50+CBM50 (1): AM457_09965 [AVF07867.1]
GH25 (1): AM457_05280 [AVF07027.1]
GH103 (2): AM457_17290 (MltB) [AVF09214.1]; AM457_04225 [AVF06839.1]
GH108 (3): AM457_09840 [AVF07846.1]; AM457_10590 [AVF07978.1]; AM457_16190 [AVF09011.1]
GHnc (2): AM457_18250 [AVF09391.1]; AM457_17295 [AVF09215.1]
GT2 (6): AM457_00030 [AVF06091.1]; AM457_01490 [AVF06351.1]; AM457_08990 (PgaC) [AVF07690.1]; AM457_16850 [AVF09132.1]; AM457_16495 (PgaC) [AVF09068.1]; AM457_18035 [AVF09353.1]
GT4 (5): AM457_06845 [AVF07310.1]; AM457_04655 [AVF06915.1]; AM457_06520 [AVF07252.1]; AM457_01485 [AVF06350.1]; AM457_04645 [AVF06913.1]
GT19 (1): AM457_13545 [AVF08512.1]
GT20 (1): AM457_08250 (fragment) [AVF09520.1]
GT25 (1): AM457_01475 [AVF06348.1]
GT28 (1): AM457_03460 (MurG) [AVF06704.1]
GT30 (1): AM457_03340 [AVF06680.1]
GT51 (3): AM457_02760 [AVF09466.1]; AM457_17110 (MrcB) [AVF09180.1]; AM457_09250 (MtgA) [AVF07736.1]
GT119 (2): AM457_17285 [AVF09213.1]; AM457_05615 (FtsW) [AVF07091.1]
CE4 (1): AM457_03540 [AVF06718.1]
CE4+GH153 (1): AM457_08985 (PgaB) [AVF07689.1]
CE11 (1): AM457_03430 [AVF06698.1]
CBM50 (4): AM457_08335 [AVF07574.1]; AM457_03610 [AVF06731.1]; AM457_05165 [AVF07009.1]; AM457_17750 [AVF09296.1]

Together, these records describe Acinetobacter baumannii AR_0078.